# Aminobenzoate degradation - Pseudolysobacter antarcticus
KEGG pathway xbc00627
Organism: Pseudolysobacter antarcticus (Prokaryotes > Bacteria > other Gammaproteobacteria > Pseudolysobacter)
Projected from a reference pathway through KEGG orthologs, so not all of it need apply to this organism.
Only part of this genome's gene assignments is listed here.
Class: Metabolism > Xenobiotics biodegradation and metabolism

## Reactions
  Benzoyl phosphate => Benzoate. Benzoyl phosphate + H2O <=> Benzoate + Orthophosphate (R01421, EC 3.6.1.7). Catalysed by acylphosphatase: ELE36_15240.
  Hydroxylaminobenzene => 2-Aminophenol. 2-Aminophenol <=> Hydroxylaminobenzene (R05383, EC 5.4.4.1). Catalysed by (hydroxyamino)benzene mutase: ELE36_18560.
  Benzamide => Benzoate. Benzamide + H2O <=> Benzoate + Ammonia (R05590, EC 3.5.1.4). Catalysed by amidase: ELE36_15455.
